Organism: Rahnella aceris Y9602, genome GCF_000187705.1 (Gammaproteobacteria); 11 of 11 orthologous groups of one pathway present.

- PrsA, Phosphoribosylpyrophosphate synthetase (COG0462; EC 2.7.6.1): RAHAQ_RS11350 (WP_013575591.1, 315 aa)
  D-ribose 5-phosphate + ATP = 5-phospho-alpha-D-ribose 1-diphosphate + AMP + H(+)
- HisG, ATP phosphoribosyltransferase (COG0040; EC 2.4.2.17): RAHAQ_RS08870 (WP_013575087.1, 299 aa)
  1-(5-phospho-beta-D-ribosyl)-ATP + diphosphate = 5-phospho-alpha-D-ribose 1-diphosphate + ATP
- HisI2, Phosphoribosyl-ATP pyrophosphohydrolase (COG0140; EC 3.6.1.31): RAHAQ_RS08835 (WP_041689068.1, 204 aa)
  1-(5-phospho-beta-D-ribosyl)-ATP + H2O = 1-(5-phospho-beta-D-ribosyl)-5'-AMP + diphosphate + H(+)
- HisI1, Phosphoribosyl-AMP cyclohydrolase (COG0139; EC 3.5.4.19): RAHAQ_RS08835 (WP_041689068.1, 204 aa)
  1-(5-phospho-beta-D-ribosyl)-5'-AMP + H2O = 1-(5-phospho-beta-D-ribosyl)-5-[(5-phospho-beta-D-ribosylamino)methylideneamino]imidazole-4-carboxamide
- HisA, Phosphoribosylformimino-5-aminoimidazole carboxamide ribonucleotide (ProFAR) isomerase (COG0106; EC 5.3.1.16): RAHAQ_RS08845 (WP_013575082.1, 245 aa)
  1-(5-phospho-beta-D-ribosyl)-5-[(5-phospho-beta-D-ribosylamino)methylideneamino]imidazole-4-carboxamide = 5-[(5-phospho-1-deoxy-D-ribulos-1-ylimino)methylamino]-1-(5-phospho-beta-D-ribosyl)imidazole-4-carboxamide
- HisF, Imidazole glycerol-phosphate, synthase subunit (COG0107; EC 4.3.2.10): RAHAQ_RS08840 (WP_013575081.1, 257 aa)
  5-[(5-phospho-1-deoxy-D-ribulos-1-ylimino)methylamino]-1-(5-phospho-beta-D-ribosyl)imidazole-4-carboxamide + L-glutamine = D-erythro-1-(imidazol-4-yl)glycerol 3-phosphate + 5-amino-1-(5-phospho-beta-D-ribosyl)imidazole-4-carboxamide + L-glutamate + H(+)
- HisH, Imidazole glycerol-phosphate synthase, glutamine amidotransferase subunit (COG0118; EC 4.3.2.10): RAHAQ_RS08850 (WP_013575083.1, 196 aa)
  5-[(5-phospho-1-deoxy-D-ribulos-1-ylimino)methylamino]-1-(5-phospho-beta-D-ribosyl)imidazole-4-carboxamide + L-glutamine = D-erythro-1-(imidazol-4-yl)glycerol 3-phosphate + 5-amino-1-(5-phospho-beta-D-ribosyl)imidazole-4-carboxamide + L-glutamate + H(+)
- HisB2, Imidazole glycerol-phosphate dehydratase (COG0131; EC 4.2.1.19): RAHAQ_RS08855 (WP_013575084.1, 360 aa)
  D-erythro-1-(imidazol-4-yl)glycerol 3-phosphate = 3-(imidazol-4-yl)-2-oxopropyl phosphate + H2O
- HisB1/GmhB, Histidinol phosphatase, HAD superfamily (COG0241; EC 3.1.3.15): RAHAQ_RS04490 (WP_013574225.1, 188 aa), RAHAQ_RS08855 (WP_013575084.1, 360 aa)
  L-histidinol phosphate + H2O = L-histidinol + phosphate
- HIS2, Histidinol phosphatase, PHP family (COG1387; EC 3.1.3.15): RAHAQ_RS08500 (WP_013575012.1, 246 aa)
  L-histidinol phosphate + H2O = L-histidinol + phosphate
- HisD, Histidinol dehydrogenase (COG0141; EC 1.1.1.23): RAHAQ_RS08865 (WP_013575086.1, 437 aa), RAHAQ_RS10805 (WP_013575482.1, 446 aa)
  L-histidinol + 2 NAD(+) + H2O = L-histidine + 2 NADH + 3 H(+)

Pathway or system: Histidine biosynthesis.
